Organism: Actinidia chinensis
Source: MapMan bin assignment (PLAZA 5.0)

Genes assigned to this bin (1):
- Actinidia03314

MapMan bin: RNA biosynthesis > RNA polymerase II-dependent transcription > transcription initiation > TATA box-binding protein (TBP) regulation > TBP-associated factor (MOT1)
Identifier: 15.3.3.6.2
Parent bin: RNA biosynthesis > RNA polymerase II-dependent transcription > transcription initiation > TATA box-binding protein (TBP) regulation
